L-isoleucine biosynthesis in Chryseobacterium piscium

Class: Amino-acid biosynthesis. Proteins placed by automatic annotation (unreviewed entries).

Sub-pathway: L-isoleucine from 2-oxobutanoate
Step 4 of 4: branched-chain-amino-acid transaminase (EC 2.6.1.42). Genes: DRF62_17585 (A0A3D9BCU1)
  L-valine + 2-oxoglutarate = 3-methyl-2-oxobutanoate + L-glutamate [RHEA:24813]
  L-isoleucine + 2-oxoglutarate = (S)-3-methyl-2-oxopentanoate + L-glutamate [RHEA:24801]
  L-leucine + 2-oxoglutarate = 4-methyl-2-oxopentanoate + L-glutamate [RHEA:18321]
